# Lysine degradation - Fusobacterium vincentii 3_1_36A2
KEGG pathway fnc00310
Organism: Fusobacterium vincentii 3_1_36A2 (Prokaryotes > Bacteria > Fusobacteriota > Fusobacterium)
Derived from the reference map by orthology, which does not show that the pathway is active here.
Class: Metabolism > Amino acid metabolism

Reactions:
* Acetoacetyl-CoA => Acetyl-CoA. 2 Acetyl-CoA <=> CoA + Acetoacetyl-CoA (R00238, EC 2.3.1.9). Catalysed by acetyl-CoA C-acetyltransferase: HMPREF0946_00048.
* L-Lysine <=> (3S)-3,6-Diaminohexanoate (R00461, EC 5.4.3.2). Catalysed by lysine 2,3-aminomutase: HMPREF0946_01614.
* (3S)-3,6-Diaminohexanoate <=> (3S,5S)-3,5-Diaminohexanoate (R03275, EC 5.4.3.3). Catalysed by beta-lysine 5,6-aminomutase alpha subunit: HMPREF0946_01611; beta-lysine 5,6-aminomutase beta subunit: HMPREF0946_01610.
* (3S,5S)-3,5-Diaminohexanoate <=> (S)-5-Amino-3-oxohexanoic acid. (3S,5S)-3,5-Diaminohexanoate + H2O + NAD+ <=> (S)-5-Amino-3-oxohexanoic acid + Ammonia + NADH + H+ (R03349, EC 1.4.1.11). Catalysed by L-erythro-3,5-diaminohexanoate dehydrogenase: HMPREF0946_01615.
* (S)-5-Amino-3-oxohexanoic acid => Acetoacetate + L-3-Aminobutyryl-CoA. (S)-5-Amino-3-oxohexanoic acid + Acetyl-CoA <=> L-3-Aminobutyryl-CoA + Acetoacetate (R10564, EC 2.3.1.247). Catalysed by 3-keto-5-aminohexanoate cleavage enzyme: HMPREF0946_01616.
* L-3-Aminobutyryl-CoA => Crotonoyl-CoA. L-3-Aminobutyryl-CoA <=> Crotonoyl-CoA + Ammonia (R03030, EC 4.3.1.14). Catalysed by 3-aminobutyryl-CoA ammonia-lyase: HMPREF0946_01617.
* Acetoacetate + Butanoyl-CoA => Acetoacetyl-CoA. Butanoyl-CoA + Acetoacetate <=> Butanoic acid + Acetoacetyl-CoA (R01365, EC 2.8.3.9). Catalysed by acetate CoA/acetoacetate CoA-transferase alpha subunit: HMPREF0946_01605; acetate CoA/acetoacetate CoA-transferase beta subunit: HMPREF0946_01604.
* D-Lysine <=> (2R,5S)-2,5-Diaminohexanoate (R02852, EC 5.4.3.3). Catalysed by beta-lysine 5,6-aminomutase alpha subunit: HMPREF0946_01611; beta-lysine 5,6-aminomutase beta subunit: HMPREF0946_01610.
* 4-Trimethylammoniobutanal => 4-Trimethylammoniobutanoate. 4-Trimethylammoniobutanal + NAD+ + H2O <=> 4-Trimethylammoniobutanoate + NADH + H+ (R03283, EC 1.2.1.3). Catalysed by aldehyde dehydrogenase (NAD+): HMPREF0946_00010.
